Ascorbate and aldarate metabolism - Tatumella citrea
KEGG pathway tci00053
Organism: Tatumella citrea (Prokaryotes > Bacteria > Enterobacteria > Tatumella)
Genes are placed on KEGG's reference pathway by orthology. The organism may not use every step.
Class: Metabolism > Carbohydrate metabolism

Ascorbate degradation, ascorbate => D-xylulose-5P (module M00550, complete in this genome):
1) Ascorbate => L-Ascorbate 6-phosphate. Protein N(pi)-phospho-L-histidine + Ascorbate <=> Protein histidine + L-Ascorbate 6-phosphate (R07671, EC 2.7.1.194). Catalysed by ascorbate PTS system EIIA or EIIAB component: A7K98_07280; ascorbate PTS system EIIB component: A7K98_07275, A7K98_09235; ascorbate PTS system EIIC component: A7K98_09230.
2) L-Ascorbate 6-phosphate => 3-Dehydro-L-gulonate 6-phosphate. L-Ascorbate 6-phosphate + H2O <=> 3-Dehydro-L-gulonate 6-phosphate (R07677, EC 3.1.1.-). Catalysed by L-ascorbate 6-phosphate lactonase: A7K98_09225.
3) 3-Dehydro-L-gulonate 6-phosphate => L-Xylulose 5-phosphate. 3-Dehydro-L-gulonate 6-phosphate + H+ <=> L-Xylulose 5-phosphate + CO2 (R07125, EC 4.1.1.85). Catalysed by 3-dehydro-L-gulonate-6-phosphate decarboxylase: ulaD (A7K98_09240), sgbH (A7K98_02575).
4) L-Xylulose 5-phosphate => L-Ribulose 5-phosphate. L-Ribulose 5-phosphate <=> L-Xylulose 5-phosphate (R03244, EC 5.1.3.22). Catalysed by L-ribulose-5-phosphate 3-epimerase: A7K98_09245, A7K98_02570.
5) L-Ribulose 5-phosphate <=> D-Xylulose 5-phosphate (R05850, EC 5.1.3.4). Catalysed by L-ribulose-5-phosphate 4-epimerase: A7K98_09250, A7K98_02565, A7K98_17690.

UDP-GlcA/GalA biosynthesis, UDP-Glc => UDP-GlcA => UDP-GalA (module M00999, complete in this genome):
1) UDP-glucose => UDP-glucuronate. UDP-glucose + H2O + 2 NAD+ <=> UDP-glucuronate + 2 NADH + 2 H+ (R00286, EC 1.1.1.22). Catalysed by UDPglucose 6-dehydrogenase: A7K98_04355.
2) UDP-glucuronate <=> UDP-D-galacturonate (R01385, EC 5.1.3.6). Catalysed by UDP-glucuronate 4-epimerase: A7K98_10360.

Further reactions:
L-Gulonate <=> L-Gulono-1,4-lactone. L-Gulono-1,4-lactone + H2O <=> L-Gulonate (R02933, EC 3.1.1.17). Catalysed by gluconolactonase: A7K98_02605.
D-Glucuronolactone <=> D-Glucarate. D-Glucuronolactone + NAD+ + 2 H2O <=> D-Glucarate + NADH + H+ (R02957, EC 1.2.1.3). Catalysed by aldehyde dehydrogenase (NAD+): A7K98_09540, A7K98_19360.
2,5-Dioxopentanoate <=> 2-Oxoglutarate. 2,5-Dioxopentanoate + NADP+ + H2O <=> 2-Oxoglutarate + NADPH + H+ (R00264, EC 1.2.1.26, 1.2.1.3). Catalysed by aldehyde dehydrogenase (NAD+): A7K98_09540, A7K98_19360; 2,5-dioxopentanoate dehydrogenase: A7K98_02915.
3-Dehydro-L-gulonate <=> (4R,5S)-4,5,6-Trihydroxy-2,3-dioxohexanoate. 3-Dehydro-L-gulonate + NAD+ <=> (4R,5S)-4,5,6-Trihydroxy-2,3-dioxohexanoate + NADH + H+ (R02637, EC 1.1.1.130). Catalysed by 3-dehydro-L-gulonate 2-dehydrogenase: A7K98_02595.
3-Dehydro-L-gulonate <=> (4R,5S)-4,5,6-Trihydroxy-2,3-dioxohexanoate. 3-Dehydro-L-gulonate + NADP+ <=> (4R,5S)-4,5,6-Trihydroxy-2,3-dioxohexanoate + NADPH + H+ (R02639, EC 1.1.1.130). Catalysed by 3-dehydro-L-gulonate 2-dehydrogenase: A7K98_02595.
3-Dehydro-L-gulonate => 3-Dehydro-L-gulonate 6-phosphate. 3-Dehydro-L-gulonate + ATP <=> 3-Dehydro-L-gulonate 6-phosphate + ADP (R07127, EC 2.7.1.53). Catalysed by L-xylulokinase: A7K98_02580.

Compounds on the reference map, across all species:
Pyruvate; 2-Oxoglutarate; UDP-glucose; Ascorbate; GDP-mannose; myo-Inositol; UDP-glucuronate; D-Glucuronate; D-Arabinose; D-Xylulose 5-phosphate; L-Arabinose; D-Galacturonate; 2,5-Dioxopentanoate; L-Arabinonate; D-Tagaturonate; UDP-D-galacturonate; 3-Dehydro-L-gulonate; D-Arabinono-1,4-lactone; 5-Dehydro-4-deoxy-D-glucarate; 2-Dehydro-3-deoxy-L-arabinonate; L-Gulonate; D-Glucarate; D-Arabinonate; D-Galactarate; L-Gulono-1,4-lactone; Monodehydroascorbate; L-Ribulose 5-phosphate; L-Arabinono-1,4-lactone; L-Galactono-1,4-lactone; 2-Hydroxy-3-oxopropanoate; Threonate; L-Galactose; GDP-L-galactose; D-Glucuronolactone; beta-D-Glucuronoside; 3-Dehydro-L-threonate; L-xylo-Hexulonolactone; L-Xylulose 5-phosphate; 2-Dehydro-3-deoxy-D-xylonate; 2-Dehydro-3-deoxy-D-glucarate; 1-Phospho-alpha-D-galacturonate; (4R,5S)-4,5,6-Trihydroxy-2,3-dioxohexanoate; D-Glucuronate 1-phosphate; L-Xylonate; L-Lyxonate; Dehydroascorbate; Dehydro-D-arabinono-1,4-lactone; 3-Dehydro-L-gulonate 6-phosphate; L-Gulose; L-Gulose 1-phosphate; GDP-L-gulose; beta-L-Galactose 1-phosphate; L-Galactonate; L-Ascorbate 6-phosphate; D-Galactaro-1,5-lactone; D-Galactaro-1,4-lactone; L-Galactono-1,5-lactone

Modules complete in this genome:
Ascorbate degradation, ascorbate => D-xylulose-5P (M00550)
UDP-GlcA/GalA biosynthesis, UDP-Glc => UDP-GlcA => UDP-GalA (M00999)

Related pathways:
Citrate cycle (TCA cycle); Pentose and glucuronate interconversions; Fructose and mannose metabolism; Amino sugar and nucleotide sugar metabolism; Glyoxylate and dicarboxylate metabolism
